A KEGG organism pathway
Organism: Glutamicibacter creatinolyticus (Prokaryotes > Bacteria > Actinomycetota > Glutamicibacter)
The steps and any description are KEGG's general ones. This genome's genes are matched to them by orthology.

[Interactions and regulation (reference wiring, genes placed by orthology)]
  ptsI activates GcLGCM259_0207 [ptsH] by phosphorylation.
  GcLGCM259_0207 [ptsH] activates fruA by phosphorylation.
  GcLGCM259_0210 [fruK] is linked to beta-D-Fructose 1,6-bisphosphate (relation type not given).

[Genes]
  ptsI (GcLGCM259_0208): Phosphoenolpyruvate-protein phosphotransferase [K08483; EC 2.7.3.9]
  GcLGCM259_0207: Phosphocarrier protein HPr [K02784]
  fruA (GcLGCM259_0209): PTS system fructose-specific EIIABC component [K02770; EC 2.7.1.202]
  GcLGCM259_0210: 1-phosphofructokinase [K00882; EC 2.7.1.56]

Name of this pathway: Phosphotransferase system (PTS) - Glutamicibacter creatinolyticus
KEGG pathway gcr02060
Class: Environmental Information Processing > Membrane transport
